Citrate cycle (TCA cycle) in Entamoeba dispar (strain ATCC PRA-260 / SAW760)
Subsystem of Path2Models BMID000000140639, a genome-scale metabolic model of Entamoeba dispar (strain ATCC PRA-260 / SAW760). It holds 1 reaction and 2 genes.
The model assigns no subsystems; reactions are grouped by the KEGG pathway of their KEGG reaction, so a group may be only a fragment of its pathway. Arrows are two-way because the pipeline did not curate directions.

reaction | equation | compartment | EC | gene rule | PMID
MNXR3464_i: (S)-malate:NAD+ oxidoreductase | H(+) + NADH(2-) + oxaloacetate <=> NAD(+) + (S)-malate | intracellular | 1.1.1.299, 1.1.1.37, 1.1.1.38 | EDI_082420 or EDI_092900 | -